Photosynthesis > photophosphorylation > photosystem II > photosynthetic acclimation > acclimation factor activities > acclimation factor (MPH2)
Oryza alta, MapMan bin assignment (PLAZA 5.0)

Identifier: 1.1.1.5.5.1
Parent bin: Photosynthesis > photophosphorylation > photosystem II > photosynthetic acclimation > acclimation factor activities

Genes assigned to this bin (2):
- GWHGAZTO073457
- GWHGAZTO089163
